EMBL GEMs Pilibacter termitis ATCC BAA 1030: Nitrogen metabolism
Organism: Pilibacter termitis ATCC BAA 1030
4 reactions and 2 genes.
The model file names no subsystems; reactions are grouped by the subsystem or pathway that their identifiers have in BiGG, VMH, KEGG or MetaCyc, so a group may be only a fragment of its pathway.

1. Allantoinase (ALLTN), EC 3.5.2.5
   Allantoin + H2O -> Allantoate + H+  (cytosol)
   Genes: WP_078807504.1

2. Carbamate kinase (CBMKr), EC 2.7.2.2
   ATP + CO2 + Ammonium <-> ADP + Carbamoyl phosphate + 2 H+  (cytosol)
   Genes: WP_078806506.1

3. Nitrite Reductase (Ubiquinole-8, periplasm) (NTRIR3pp)
   3 Ubiquinol-8 [cytosol] + 2 H+ [periplasm] + Nitrite [periplasm] -> 3 Ubiquinone-8 [cytosol] + 2 H2O [periplasm] + Ammonium [periplasm]

4. Oxamate transcarbamoylase (OXAMTC), EC 2.1.3.5
   Oxalureate + Phosphate -> Carbamoyl phosphate + Oxamate  (cytosol)